# Cobalamin transport and metabolism - Phytohabitans suffuscus
KEGG pathway psuu04980
Organism: Phytohabitans suffuscus (Prokaryotes > Bacteria > Actinomycetota > Phytohabitans)
Derived from the reference map by orthology, which does not show that the pathway is active here.
Class: Organismal Systems > Digestive system

[Interactions and regulation (reference wiring, genes placed by orthology)]
- Psuf_019550 [MMAB] activates Cob(II)alamin by binding.
- Cobamide coenzyme activates Psuf_074060 [MUT].
- Cobamide coenzyme binds argK/Psuf_047020 [MMAA].
- argK/Psuf_047020 [MMAA] binds Psuf_074060 [MUT].

[Genes]
- Psuf_019550: cob(I)yrinic acid a,c-diamide adenosyltransferase [K00798; EC 2.5.1.17]
- Psuf_047020: transporter [K07588; EC 3.6.5.-]
- argK (Psuf_074000): ATPase/protein kinase [K07588; EC 3.6.5.-]
- Psuf_074060: methylmalonyl-CoA mutase [K01847; EC 5.4.99.2]
- Psuf_079720: hypothetical protein [K00548; EC 2.1.1.13]
- Psuf_079730: hypothetical protein [K00548; EC 2.1.1.13]
